Cysteine and methionine metabolism - Actinomadura sp. WMMB 499
KEGG pathway actw00270
Organism: Actinomadura sp. WMMB 499 (Prokaryotes > Bacteria > Actinomycetota > Actinomadura)
Genes are placed on KEGG's reference pathway by orthology. The organism may not use every step.
Class: Metabolism > Amino acid metabolism

Cysteine and methionine are sulfur-containing amino acids. Cysteine is synthesized from serine through different pathways in different organism groups. In bacteria and plants, cysteine is converted from serine (via acetylserine) by transfer of hydrogen sulfide. In animals, methionine-derived homocysteine is used as sulfur source and its condensation product with serine (cystathionine) is converted to cysteine. Cysteine is metabolized to pyruvate in multiple routes. Methionine is an essential amino acid, which animals cannot synthesize. In bacteria and plants, methionine is synthesized from aspartate. S-Adenosylmethionine (SAM), synthesized from methionine and ATP, is a methyl group donor in many important transfer reactions including DNA methylation for regulation of gene expression. SAM may also be used to regenerate methionine in the methionine salvage pathway.

## Cysteine biosynthesis, homocysteine + serine => cysteine (module M00338, complete in this genome)
1) L-Serine + L-Homocysteine => L-Cystathionine. L-Serine + L-Homocysteine <=> L-Cystathionine + H2O (R01290, EC 4.2.1.22). Catalysed by cystathionine beta-synthase: F7P10_30090.
2) L-Cystathionine <=> L-Cysteine. L-Cystathionine + H2O <=> L-Cysteine + Ammonia + 2-Oxobutanoate (R01001, EC 4.4.1.1). Catalysed by cystathionine gamma-lyase: F7P10_03875.

## Methionine biosynthesis, aspartate => homoserine => methionine (module M00017, partly present)
1) L-Aspartate => 4-Phospho-L-aspartate. ATP + L-Aspartate <=> ADP + 4-Phospho-L-aspartate (R00480, EC 2.7.2.4). Catalysed by aspartate kinase: F7P10_20885.
2) 4-Phospho-L-aspartate => L-Aspartate 4-semialdehyde. L-Aspartate 4-semialdehyde + Orthophosphate + NADP+ <=> 4-Phospho-L-aspartate + NADPH + H+ (R02291, EC 1.2.1.11). Catalysed by aspartate-semialdehyde dehydrogenase: F7P10_15985, F7P10_21190.
3) L-Aspartate 4-semialdehyde <=> L-Homoserine. L-Homoserine + NAD+ <=> L-Aspartate 4-semialdehyde + NADH + H+ (R01773, EC 1.1.1.3). Catalysed by homoserine dehydrogenase: F7P10_27070. Alternatively: L-Homoserine + NADP+ <=> L-Aspartate 4-semialdehyde + NADPH + H+ (R01775, EC 1.1.1.3). Catalysed by homoserine dehydrogenase: F7P10_27070.
4) L-Homoserine <=> O-Succinyl-L-homoserine. Reaction R01777. No gene is listed for this step.
5) O-Succinyl-L-homoserine => L-Cystathionine. O-Succinyl-L-homoserine + L-Cysteine <=> L-Cystathionine + Succinate (R03260, EC 2.5.1.48). Catalysed by cystathionine gamma-synthase: F7P10_27845, F7P10_30120.
6) From the product of step 3: L-Homoserine => O-Phospho-L-homoserine. ATP + L-Homoserine <=> ADP + O-Phospho-L-homoserine (R01771, EC 2.7.1.39). Catalysed by homoserine kinase: F7P10_27080.
7) O-Phospho-L-homoserine => L-Cystathionine. Reaction R13363. No gene is listed for this step.
8) L-Cystathionine => L-Homocysteine. Reaction R01286. No gene is listed for this step.
9) L-Homocysteine => L-Methionine. 5-Methyltetrahydropteroyltri-L-glutamate + L-Homocysteine <=> Tetrahydropteroyltri-L-glutamate + L-Methionine (R04405, EC 2.1.1.14). Catalysed by 5-methyltetrahydropteroyltriglutamate--homocysteine methyltransferase: metE (F7P10_09680).

## Methionine degradation (module M00035, partly present)
1) L-Methionine => S-Adenosyl-L-methionine. Orthophosphate + Diphosphate + S-Adenosyl-L-methionine <=> ATP + L-Methionine + H2O (R00177, EC 2.5.1.6). Catalysed by S-adenosylmethionine synthetase: F7P10_36700.
2) S-Adenosyl-L-methionine => S-Adenosyl-L-homocysteine. Reaction R04858. No gene is listed for this step.
3) S-Adenosyl-L-homocysteine => L-Homocysteine. S-Adenosyl-L-homocysteine + H2O <=> Adenosine + L-Homocysteine (R00192, EC 3.13.2.1). Catalysed by adenosylhomocysteinase: F7P10_11730, F7P10_11735.
4) L-Serine + L-Homocysteine => L-Cystathionine. Reaction R01290 (F7P10_30090), as in step 1 of module M00338.

## Further reactions
* S-Adenosylmethioninamine => 5'-Methylthioadenosine. S-Adenosylmethioninamine + Putrescine <=> 5'-Methylthioadenosine + Spermidine (R01920, EC 2.5.1.16). Catalysed by spermidine synthase: F7P10_31075.
* 5'-Methylthioadenosine => 5-Methylthio-D-ribose. 5'-Methylthioadenosine + H2O <=> Adenine + 5-Methylthio-D-ribose (R01401, EC 3.2.2.9). Catalysed by adenosylhomocysteine nucleosidase: F7P10_23930.
* 5'-Methylthioadenosine => S-Methyl-5-thio-D-ribose 1-phosphate. 5'-Methylthioadenosine + Orthophosphate <=> Adenine + S-Methyl-5-thio-D-ribose 1-phosphate (R01402, EC 2.4.2.28). Catalysed by 5'-methylthioadenosine phosphorylase: F7P10_11060; purine-nucleoside/S-methyl-5'-thioadenosine phosphorylase / adenosine deaminase: pgeF (F7P10_37065).
* S-Methyl-5-thio-D-ribose 1-phosphate <=> S-Methyl-5-thio-D-ribulose 1-phosphate (R04420, EC 5.3.1.23). Catalysed by methylthioribose-1-phosphate isomerase: mtnA (F7P10_03990).
* S-Adenosyl-L-homocysteine => S-Ribosyl-L-homocysteine. S-Adenosyl-L-homocysteine + H2O <=> S-Ribosyl-L-homocysteine + Adenine (R00194, EC 3.2.2.9). Catalysed by adenosylhomocysteine nucleosidase: F7P10_23930.
* O-Acetyl-L-serine + Hydrogen sulfide => L-Cysteine. O-Acetyl-L-serine + Hydrogen sulfide <=> L-Cysteine + Acetate (R00897, EC 2.5.1.47). Catalysed by cysteine synthase: F7P10_27705.
* O-Acetyl-L-homoserine => L-Homocysteine. O-Acetyl-L-homoserine + Thiosulfate + Thioredoxin + H+ <=> L-Homocysteine + Sulfite + Thioredoxin disulfide + Acetate (R02026). Catalysed by cystathionine gamma-synthase: F7P10_27845, F7P10_30120.
* O-Acetyl-L-homoserine => L-Cystathionine. O-Acetyl-L-homoserine + L-Cysteine <=> L-Cystathionine + Acetate (R03217, EC 2.5.1.48). Catalysed by cystathionine gamma-synthase: F7P10_27845, F7P10_30120.
* O-Succinyl-L-homoserine => 2-Oxobutanoate. O-Succinyl-L-homoserine + H2O <=> 2-Oxobutanoate + Succinate + Ammonia (R00999, EC 2.5.1.48). Catalysed by cystathionine gamma-synthase: F7P10_27845, F7P10_30120.
* 2-Oxobutanoate <=> (S)-2-Aminobutanoate. (S)-2-Aminobutanoate + 2-Oxoglutarate <=> 2-Oxobutanoate + L-Glutamate (R10991, EC 2.6.1.42). Catalysed by branched-chain amino acid aminotransferase: F7P10_03045, F7P10_33225.
* (S)-2-Aminobutanoate => gamma-L-Glutamyl-L-2-aminobutyrate. ATP + L-Glutamate + (S)-2-Aminobutanoate <=> ADP + Orthophosphate + gamma-L-Glutamyl-L-2-aminobutyrate (R10993, EC 6.3.2.2). Catalysed by glutamate---cysteine ligase: egtA (F7P10_32750).
* O-Succinyl-L-homoserine => L-Homocysteine. O-Succinyl-L-homoserine + Hydrogen sulfide <=> L-Homocysteine + Succinate (R01288, EC 2.5.1.48). Catalysed by cystathionine gamma-synthase: F7P10_27845, F7P10_30120.
* L-Cysteine <=> Pyruvate. L-Cysteine + H2O <=> Hydrogen sulfide + Pyruvate + Ammonia (R00782, EC 4.4.1.1). Catalysed by cystathionine gamma-lyase: F7P10_03875.
* 3-Sulfino-L-alanine => 3-Sulfinylpyruvate. 3-Sulfino-L-alanine + 2-Oxoglutarate <=> 3-Sulfinylpyruvate + L-Glutamate (R02619, EC 2.6.1.1). Catalysed by aspartate aminotransferase: F7P10_24810, F7P10_40545.
* Mercaptopyruvate => Pyruvate. Mercaptopyruvate + Thioredoxin <=> Hydrogen sulfide + Pyruvate + Thioredoxin disulfide (R03105, EC 2.8.1.2). Catalysed by thiosulfate/3-mercaptopyruvate sulfurtransferase: F7P10_07170, F7P10_14170.
* L-Cysteine <=> Mercaptopyruvate. L-Cysteine + 2-Oxoglutarate <=> Mercaptopyruvate + Glutamate (R00896, EC 2.6.1.1). Catalysed by aspartate aminotransferase: F7P10_24810, F7P10_40545.
* L-Cysteate <=> 3-Sulfopyruvate. L-Cysteate + 2-Oxoglutarate <=> 3-Sulfopyruvate + L-Glutamate (R02433, EC 2.6.1.1). Catalysed by aspartate aminotransferase: F7P10_24810, F7P10_40545.
* L-Cystine => Thiocysteine. L-Cystine + H2O <=> Pyruvate + Ammonia + Thiocysteine (R02408, EC 4.4.1.1). Catalysed by cystathionine gamma-lyase: F7P10_03875.
* L-Serine => Dehydroalanine. L-Serine <=> Dehydroalanine + H2O (R00590, EC 4.3.1.17). Catalysed by L-serine dehydratase: F7P10_27675.
* O-Phospho-L-serine <=> 3-Phosphonooxypyruvate. O-Phospho-L-serine + 2-Oxoglutarate <=> 3-Phosphonooxypyruvate + L-Glutamate (R04173, EC 2.6.1.52). Catalysed by phosphoserine aminotransferase: F7P10_13005.
* 3-Phosphonooxypyruvate <=> 3-Phospho-D-glycerate. 3-Phospho-D-glycerate + NAD+ <=> 3-Phosphonooxypyruvate + NADH + H+ (R01513, EC 1.1.1.95). Catalysed by D-3-phosphoglycerate dehydrogenase / 2-oxoglutarate reductase: F7P10_16070, F7P10_33200.
* O-Phospho-L-serine => L-Cysteine. O-Phospho-L-serine + Hydrogen sulfide <=> L-Cysteine + Orthophosphate (R07274, EC 2.5.1.47). Catalysed by cysteine synthase: F7P10_27705.
* (2R)-3-Sulfolactate <=> 3-Sulfopyruvate. (2R)-3-Sulfolactate + NAD+ <=> 3-Sulfopyruvate + NADH + H+ (R07136, EC 1.1.1.37). Catalysed by malate dehydrogenase: F7P10_12670.

## Modules complete in this genome
* Cysteine biosynthesis, homocysteine + serine => cysteine (M00338)
